Organism: Olea europaea var. sylvestris

Inferred computationally, by protein orthology, from the curated rice pathway; names of forms and residue numbers follow that pathway's proteins.

Steps (the source gives no order):

Step 1: RBOH generate superoxide from oxygen in plastid
Inputs: NADPH [plastid stroma] + 2 O2 [plastid]
Outputs: H+ [plastid stroma] + NADP+ [plastid stroma] + 2 O2.- [chloroplast]
Enzyme or catalyst: RBOH / NADPH oxidase [chloroplast thylakoid membrane], superoxide-generating NAD(P)H oxidase activity (EC 1.6.3)
Where:
  O2.- = superoxide
  RBOH / NADPH oxidase = any of RBOHE, RBOHF
Leads on, in another pathway, to: Superoxide dismutase plastid

Step 2: RBOHs generate superoxide from oxygen during respiration in the mitochondria
Inputs: NADPH + 2 O2
Outputs: H+ + NADP+ + 2 O2.-
Compartment: mitochondrial matrix
Enzyme or catalyst: RBOH / NADPH oxidases [mitochondrion], superoxide-generating NAD(P)H oxidase activity (EC 1.6.3)
Where:
  RBOH / NADPH oxidases = any of Homologues of RBOHA, OE9A046460
  Homologues of RBOHA = any of OE9A035160, OE9A098436
Leads on, in another pathway, to: Superoxide dismutase mt

Step 3: peroxidase (ROS generating) activity in extracellular matrix
Inputs: 2 H2O + 2 phenoxyl radical of a phenolic donor
Outputs: H2O2 + 2 phenolic donor
Compartment: extracellular region
Where:
  phenoxyl radical of a phenolic donor = phenolic radical donor
Leads on, in another pathway, to: peroxidase (oxidase) activity in extracellular matrix

Step 4: Expression of peroxidases
Outputs: Homologues of OsPRX95
Compartment: extracellular region
Activated by: EGT2TF complex [nucleoplasm]
Where:
  Homologues of OsPRX95 = any of OsPRX95 (OE9A063407), OsPRX95 (OE9A040555), OsPRX95 (OE9A103988), OsPRX95 (OE9A015836)
  EGT2TF complex = complex of 8 Homologues of OsEGT2
  Homologues of OsEGT2 = any of OE9A044367, OE9A093884, OE9A053558, OE9A032434, OE9A052906, OE9A042373

Participating genes (13): OE9A015836, OE9A032434, OE9A035160, OE9A040555, OE9A042373, OE9A044367, OE9A046460, OE9A052906, OE9A053558, OE9A063407, OE9A093884, OE9A098436, OE9A103988
Oryza sativa Japonica Group genes: RBOHE, RBOHF

Name of the pathway: Generation of superoxide radicals
Plant Reactome R-OES-9607185

Part of: Reactive oxygen species (ROS) homeostasis